Organism: Mucilaginibacter terrigena. Proteins placed by automatic annotation (unreviewed entries).

Sub-pathway: L-glutamate 5-semialdehyde from L-glutamate
Step 1 of 2: glutamate 5-kinase (EC 2.7.2.11). Genes: proB (EWM62_01090, A0A4Q5LRB2)
  L-glutamate + ATP = L-glutamyl 5-phosphate + ADP [RHEA:14877]
Step 2 of 2: glutamate-5-semialdehyde dehydrogenase (EC 1.2.1.41). Genes: proA (EWM62_01085, A0A4Q5LRG7)
  L-glutamate 5-semialdehyde + phosphate + NADP(+) = L-glutamyl 5-phosphate + NADPH + H(+) [RHEA:19541]

Sub-pathway: L-proline from L-glutamate 5-semialdehyde
Step 1 of 1: pyrroline-5-carboxylate reductase (EC 1.5.1.2). Genes: proC (EWM62_02840, A0A4Q5LS63)
  L-proline + NAD(+) = (S)-1-pyrroline-5-carboxylate + NADH + 2 H(+) [RHEA:14105]
  L-proline + NADP(+) = (S)-1-pyrroline-5-carboxylate + NADPH + 2 H(+) [RHEA:14109]

Pathway: L-proline biosynthesis (amino-acid biosynthesis) in Mucilaginibacter terrigena.
